Organism: Peptacetobacter hominis. Proteins placed by automatic annotation (unreviewed entries).

Sub-pathway: phosphatidylglycerol from CDP-diacylglycerol
Step 1 of 2: CDP-diacylglycerol--glycerol-3-phosphate 1-phosphatidyltransferase (EC 2.7.8.5). Genes: pgsA (EXD82_08100, A0A544QTY2)
  a CDP-1,2-diacyl-sn-glycerol + sn-glycerol 3-phosphate = a 1,2-diacyl-sn-glycero-3-phospho-(1'-sn-glycero-3'-phosphate) + CMP + H(+) [RHEA:12593]

Pathway: phosphatidylglycerol biosynthesis (phospholipid metabolism) in Peptacetobacter hominis.
